AGORA2 Aeromonas caviae FDAARGOS 72: Plant polysaccharide degradation
Organism: Aeromonas caviae FDAARGOS 72
3 reactions and 1 gene.

1. a-galactosidase (melibiose) (GALS3), EC 3.2.1.22
   Water + Melibiose → D-Galactose + D-glucose  (cytosol)
   Genes: Aeromonas_caviae_FDAARGOS_72__.RAST.CDS.242
   MetaNetX MNXR93706

2. a-galactosidase (stachyose) (STYSGH), EC 3.2.1.22
   Water + Stachyose ⇌ D-Galactose + Raffinose  (cytosol)
   Genes: Aeromonas_caviae_FDAARGOS_72__.RAST.CDS.242
   MetaNetX MNXR35877

3. Raffinose galactohydrolase (RAFGH), EC 3.2.1.22
   Water + Raffinose → D-Galactose + Sucrose  (cytosol)
   Genes: Aeromonas_caviae_FDAARGOS_72__.RAST.CDS.242
   MetaNetX MNXR32322